Lysine biosynthesis in Terasakiella SH-1

Genome GCF_004564135.1 (Alphaproteobacteria); 11 of 12 orthologous groups present.

- MetL1, Aspartate kinase (COG0527; EC 2.7.2.4): E4K71_RS12390 (WP_135080020.1, 408 aa)
  L-aspartate + ATP = 4-phospho-L-aspartate + ADP
- Asd, Aspartate-semialdehyde dehydrogenase (COG0136; EC 1.2.1.11): E4K71_RS15260 (WP_135081100.1, 341 aa)
  L-aspartate 4-semialdehyde + phosphate + NADP(+) = 4-phospho-L-aspartate + NADPH + H(+)
- DapA, 4-hydroxy-tetrahydrodipicolinate synthase (COG0329; EC 4.3.3.7): E4K71_RS06465 (WP_135077877.1, 290 aa)
  L-aspartate 4-semialdehyde + pyruvate = (2S,4S)-4-hydroxy-2,3,4,5-tetrahydrodipicolinate + H2O + H(+)
- DapB, 4-hydroxy-tetrahydrodipicolinate reductase (COG0289; EC 1.17.1.8): E4K71_RS15200 (WP_135081078.1, 267 aa)
  (1) (S)-2,3,4,5-tetrahydrodipicolinate + NAD(+) + H2O = (2S,4S)-4-hydroxy-2,3,4,5-tetrahydrodipicolinate + NADH + H(+). (2) (S)-2,3,4,5-tetrahydrodipicolinate + NADP(+) + H2O = (2S,4S)-4-hydroxy-2,3,4,5-tetrahydrodipicolinate + NADPH + H(+)
- DapD, Tetrahydrodipicolinate N-succinyltransferase (COG2171; EC 2.3.1.117): E4K71_RS17290 (WP_135081716.1, 281 aa)
  (S)-2,3,4,5-tetrahydrodipicolinate + succinyl-CoA + H2O = (S)-2-succinylamino-6-oxoheptanedioate + CoA
- AbgB, N-acetyldiaminopimelate deacetylase (COG1473; EC 3.5.1.47): E4K71_RS04115 (WP_135076977.1, 386 aa)
  N-acetyl-(2S,6S)-2,6-diaminopimelate + H2O = (2S,6S)-2,6-diaminopimelate + acetate
- DapF, Diaminopimelate epimerase (COG0253; EC 5.1.1.7): E4K71_RS15335 (WP_135081126.1, 280 aa)
  (2S,6S)-2,6-diaminopimelate = meso-2,6-diaminopimelate
- LysA, Diaminopimelate decarboxylase (COG0019; EC 4.1.1.20): E4K71_RS07950 (WP_135078397.1, 378 aa), E4K71_RS15045 (WP_135081025.1, 420 aa)
  meso-2,6-diaminopimelate + H(+) = L-lysine + CO2
- ARO8, 2-aminoadipate aminotransferase (COG1167; EC 2.6.1.39): E4K71_RS02225 (WP_135075933.1, 466 aa), E4K71_RS04175 (WP_135077006.1, 463 aa), E4K71_RS07960 (WP_135078400.1, 487 aa)
  L-2-aminoadipate + 2-oxoglutarate = 2-oxoadipate + L-glutamate
- LysX, LysW-2-aminoadipate ligase (COG0189; EC 6.3.2.43): E4K71_RS08010 (WP_135078421.1, 296 aa), E4K71_RS15665 (WP_135081209.1, 315 aa)
  [amino-group carrier protein]-C-terminal-L-glutamate + L-2-aminoadipate + ATP = [amino-group carrier protein]-C-terminal-N-(1,4-dicarboxybutan-1-yl)-L-glutamine + ADP + phosphate + H(+)
- Saccharopine reductase, EC 1.5.1.10 (COG1748): E4K71_RS10335 (WP_206201896.1, 355 aa)
Not found in this genome: Lys2b (COG3320)
